ABC transporters - Paenibacillus amylolyticus
KEGG pathway pamy02010
Organism: Paenibacillus amylolyticus (Prokaryotes > Bacteria > Bacilli > Paenibacillus)
Projected from a reference pathway through KEGG orthologs, so not all of it need apply to this organism.
Class: Environmental Information Processing > Membrane transport

Interactions and regulation (reference wiring, genes placed by orthology)
- Key: -> activation, -| inhibition, => induced expression, =| repressed expression, --- binding, -+- dissociation, ..> indirect effect, -/- lost interaction, ... state change.
- Sulfate/Thiosulfate is linked to the complex of cysA + V6668_07410 [cysW] + cysT (relation type not given)
- Orthophosphate is linked to pstB (relation type not given)
- Orthophosphoric monoester is linked to the complex of phnC + phnE + V6668_05320 [phnD] (relation type not given)
- Spermidine/Putrescine is linked to the complex of V6668_28275 [potA] + V6668_28270 [potB] + V6668_28265 [potC] + V6668_28260 [potD] (relation type not given)
- Maltose/Maltodextrin is linked to ugpC (relation type not given)
- Galactose oligosaccharide/Cyclomaltodextrin/Maltodextrin is linked to ugpC (relation type not given)
- Melibiose/Raffinose/Isomaltotriose is linked to ugpC (relation type not given)
- Mannitol/D-Sorbitol is linked to ugpC (relation type not given)
- Urea is linked to urtA (relation type not given)
- Sucrose/Maltose/alpha,alpha-Trehalose is linked to ugpC (relation type not given)
- Aldotetraouronic acid is linked to the complex of V6668_15700 [lplC] + V6668_15695 [lplB] (relation type not given)
- Nickel(2+) is linked to the complex of opp1C + opp1B/nikB + nikA (relation type not given)
- Cellobiose is linked to ugpC (relation type not given)
- alpha-1,5-L-Arabinobiose/alpha-1,5-L-Arabinotriose/alpha-1,5-L-Arabinotetraose is linked to ugpC (relation type not given)
- Chitobiose is linked to ugpC (relation type not given)
- D-Glucose/D-Mannose is linked to ugpC (relation type not given)
- AI-2/D-Ribose/D-Xylose is linked to the complex of V6668_14890 [rbsA] + rbsC + rbsB (relation type not given)

Genes
- cysT (V6668_07405): (GenBank) sulfate ABC transporter permease subunit CysT [K02046]
- V6668_07410: sulfate ABC transporter permease subunit [K02047]
- cysA (V6668_07415): (GenBank) sulfate ABC transporter ATP-binding protein [K02045; EC 7.3.2.3]
- V6668_28260: ABC transporter substrate-binding protein [K11069]
- V6668_28265: ABC transporter permease [K11070]
- V6668_28270: ABC transporter permease [K11071]
- V6668_28275: ABC transporter ATP-binding protein [K11072; EC 7.6.2.11]
- ugpC (V6668_00745): (GenBank) sn-glycerol-3-phosphate ABC transporter ATP-binding protein UgpC [K10112; EC 7.5.2.-]
- V6668_15695: ABC transporter permease subunit [K17319]
- V6668_15700: carbohydrate ABC transporter permease [K17320]
- rbsB (V6668_14900): (GenBank) ribose ABC transporter substrate-binding protein RbsB [K10439]
- rbsC (V6668_14895): (GenBank) ribose ABC transporter permease [K10440]
- V6668_14890: sugar ABC transporter ATP-binding protein [K10441; EC 7.5.2.7]
- pstB (V6668_09900): (GenBank) phosphate ABC transporter ATP-binding protein PstB [K02036; EC 7.3.2.1]
- V6668_05320: phosphate/phosphite/phosphonate ABC transporter substrate-binding protein [K02044]
- phnE (V6668_05330): (GenBank) phosphonate ABC transporter, permease protein PhnE [K02042]
- phnE (V6668_05335): (GenBank) phosphonate ABC transporter, permease protein PhnE [K02042]
- phnC (V6668_05325): (GenBank) phosphonate ABC transporter ATP-binding protein [K02041; EC 7.3.2.2]
- urtA (V6668_07205): (GenBank) urea ABC transporter substrate-binding protein [K11959]
- nikA (V6668_24330): (GenBank) nickel ABC transporter substrate-binding protein [K15584]
- opp1B (V6668_24325): (GenBank) nickel/cobalt ABC transporter permease [K15585]
- nikB (V6668_28910): (GenBank) nickel ABC transporter permease subunit NikB [K15585]
- opp1C (V6668_24320): (GenBank) nickel/cobalt ABC transporter permease [K15586]
- ftsE (V6668_27160): (GenBank) cell division ATP-binding protein FtsE [K09812]
- V6668_05685: ABC transporter ATP-binding protein [K16921]
- abc-f (V6668_14200): (GenBank) ABC-F type ribosomal protection protein [K19350]
